Organism: Schrenkiella parvula
Source: MapMan bin assignment (PLAZA 5.0)

Genes assigned to this bin (1):
- Sp5g09480

MapMan bin: RNA biosynthesis > RNA polymerase II-dependent transcription > transcription co-activation > MEDIATOR complex > head module > component MED28
Identifier: 15.3.4.4.1.9
Parent bin: RNA biosynthesis > RNA polymerase II-dependent transcription > transcription co-activation > MEDIATOR complex > head module
